A KEGG organism pathway
Organism: Mycobacteroides chelonae (Prokaryotes > Bacteria > Actinomycetota > Mycobacteroides)
Projected from a reference pathway through KEGG orthologs, so not all of it need apply to this organism.
Only part of this genome's gene assignments is listed here.

[Reaction sequence 1 (genes listed for only part of it)]
Step 1: Very-long-chain acyl-CoA => Very-long-chain alpha-carboxyacyl-CoA. ATP + Very-long-chain acyl-CoA + HCO3- <=> ADP + Orthophosphate + Very-long-chain alpha-carboxyacyl-CoA (R13256, EC 6.4.1.-). Catalysed by acetyl-CoA/propionyl-CoA/long-chain acyl-CoA carboxylase, biotin carboxylase, biotin carboxyl carrier protein: BB28_18620; propionyl-CoA/long-chain acyl-CoA carboxylase carboxyl transferase subunit: BB28_18545; acyl-CoA carboxylase epsilon subunit: BB28_18550.
Step 2: New starting compound: Meromycolic acid => Meromycoloyl-[acp Pks13]. Reaction R13274.
Step 3: Meromycoloyl-[acp Pks13] + Very-long-chain alpha-carboxyacyl-CoA + alpha,alpha-Trehalose => Trehalose mycolic-beta-ketoester. Meromycoloyl-[acp] + Very-long-chain alpha-carboxyacyl-CoA + alpha,alpha-Trehalose <=> Trehalose mycolic-beta-ketoester + CoA + CO2 + Acyl-carrier protein (R13275). Catalysed by polyketide synthase 13: BB28_00920.
Step 4: Trehalose mycolic-beta-ketoester => Trehalose monomycolate. Trehalose monomycolate + NADP+ <=> Trehalose mycolic-beta-ketoester + NADPH + H+ (R13276). Catalysed by mycolic acid reductase: BB28_08355.
Step 5: Trehalose monomycolate => Trehalose dimycolate. 2 Trehalose monomycolate <=> alpha,alpha-Trehalose + Trehalose dimycolate (R13277, EC 2.3.1.122). Catalysed by diacylglycerol O-acyltransferase / trehalose O-mycolyltransferase / mycolyltransferase Ag85: BB28_00895, BB28_00900, BB28_00905, BB28_17055.
Step 6: From the product of step 4: Trehalose monomycolate => mAGP. Trehalose monomycolate + AGP <=> alpha,alpha-Trehalose + mAGP (R13278, EC 2.3.1.-). Catalysed by diacylglycerol O-acyltransferase / trehalose O-mycolyltransferase / mycolyltransferase Ag85: BB28_00895, BB28_00900, BB28_00905, BB28_17055.
Step 7: From the product of step 4: Trehalose monomycolate + D-Glucose => Glucose monomycolate. Trehalose monomycolate + D-Glucose <=> alpha,alpha-Trehalose + Glucose monomycolate (R13280, EC 2.3.1.-). Catalysed by diacylglycerol O-acyltransferase / trehalose O-mycolyltransferase / mycolyltransferase Ag85: BB28_00895, BB28_00900, BB28_00905, BB28_17055.

[Further reactions]
Acetyl-CoA => Malonyl-CoA. ATP + Acetyl-CoA + HCO3- <=> ADP + Orthophosphate + Malonyl-CoA (R00742, EC 6.4.1.2). Catalysed by acetyl-CoA/propionyl-CoA/long-chain acyl-CoA carboxylase, biotin carboxylase, biotin carboxyl carrier protein: BB28_18620; acetyl-CoA/propionyl-CoA carboxylase carboxyl transferase subunit: BB28_09680.
Malonyl-CoA + Acyl-carrier protein => Malonyl-[acyl-carrier protein]. Malonyl-CoA + Acyl-carrier protein <=> CoA + Malonyl-[acyl-carrier protein] (R01626, EC 2.3.1.-). Catalysed by fatty acid synthase, bacteria type: BB28_07545.
Long-chain (3R)-3-hydroxyacyl-[acyl-carrier protein] => Long-chain trans-2-enoyl-[acyl-carrier protein]. Long-chain (3R)-3-hydroxyacyl-[acyl-carrier protein] <=> Long-chain trans-2-enoyl-[acyl-carrier protein] + H2O (R13260, EC 4.2.1.-). Catalysed by meromycolic acid (3R)-3-hydroxyacyl-[acyl-carrier protein] dehydratase HadA: BB28_19990; meromycolic acid (3R)-3-hydroxyacyl-[acyl-carrier protein] dehydratase HadB: BB28_19985; meromycolic acid (3R)-3-hydroxyacyl-[acyl-carrier protein] dehydratase HadAB: BB28_24340.
Long-chain trans-2-enoyl-[acyl-carrier protein] => Long-chain acyl-[acyl-carrier protein]. Long-chain acyl-[acyl-carrier protein] + NAD+ <=> Long-chain trans-2-enoyl-[acyl-carrier protein] + NADH + H+ (R13261, EC 1.3.1.118). Catalysed by meromycolic acid enoyl-[acyl-carrier protein] reductase: BB28_13590.
Very-long-chain 3-oxoacyl-[acyl-carrier protein] => Very-long-chain (3R)-3-hydroxyacyl-[acyl-carrier protein]. Very-long-chain (3R)-3-hydroxyacyl-[acyl-carrier protein] + NADP+ <=> Very-long-chain 3-oxoacyl-[acyl-carrier protein] + NADPH + H+ (R13263, EC 1.1.1.-). Catalysed by meromycolic acid 3-oxoacyl-[acyl-carrier protein] reductase: BB28_13595.
Very-long-chain (3R)-3-hydroxyacyl-[acyl-carrier protein] => Very-long-chain trans-2-enoyl-[acyl-carrier protein]. Very-long-chain (3R)-3-hydroxyacyl-[acyl-carrier protein] <=> Very-long-chain trans-2-enoyl-[acyl-carrier protein] + H2O (R13264, EC 4.2.1.-). Catalysed by meromycolic acid (3R)-3-hydroxyacyl-[acyl-carrier protein] dehydratase HadA: BB28_19990; meromycolic acid (3R)-3-hydroxyacyl-[acyl-carrier protein] dehydratase HadB: BB28_19985; meromycolic acid (3R)-3-hydroxyacyl-[acyl-carrier protein] dehydratase HadAB: BB28_24340.
Very-long-chain trans-2-enoyl-[acyl-carrier protein] => Very-long-chain acyl-[acyl-carrier protein]. Very-long-chain acyl-[acyl-carrier protein] + NAD+ <=> Very-long-chain trans-2-enoyl-[acyl-carrier protein] + NADH + H+ (R13265, EC 1.3.1.118). Catalysed by meromycolic acid enoyl-[acyl-carrier protein] reductase: BB28_13590.
Ultra-long-chain mono-unsaturated 3-oxo-fatty acyl-[acyl-carrier protein] => Ultra-long-chain mono-unsaturated (3R)-3-hydroxyacyl-[acyl-carrier protein]. Ultra-long-chain mono-unsaturated (3R)-3-hydroxyacyl-[acyl-carrier protein] + NADP+ <=> Ultra-long-chain mono-unsaturated 3-oxo-fatty acyl-[acyl-carrier protein] + NADPH + H+ (R13267, EC 1.1.1.-). Catalysed by meromycolic acid 3-oxoacyl-[acyl-carrier protein] reductase: BB28_13595.
Ultra-long-chain mono-unsaturated (3R)-3-hydroxyacyl-[acyl-carrier protein] => Ultra-long-chain mono-unsaturated trans-2-enoyl-[acyl-carrier protein]. Ultra-long-chain mono-unsaturated (3R)-3-hydroxyacyl-[acyl-carrier protein] <=> Ultra-long-chain mono-unsaturated trans-2-enoyl-[acyl-carrier protein] + H2O (R13268, EC 4.2.1.-). Catalysed by meromycolic acid (3R)-3-hydroxyacyl-[acyl-carrier protein] dehydratase HadA: BB28_19990; meromycolic acid (3R)-3-hydroxyacyl-[acyl-carrier protein] dehydratase HadB: BB28_19985; meromycolic acid (3R)-3-hydroxyacyl-[acyl-carrier protein] dehydratase HadAB: BB28_24340.
Ultra-long-chain mono-unsaturated trans-2-enoyl-[acyl-carrier protein] => Ultra-long-chain mono-unsaturated acyl-[acyl-carrier protein]. Ultra-long-chain mono-unsaturated acyl-[acyl-carrier protein] + NAD+ <=> Ultra-long-chain mono-unsaturated trans-2-enoyl-[acyl-carrier protein] + NADH + H+ (R13269, EC 1.3.1.118). Catalysed by meromycolic acid enoyl-[acyl-carrier protein] reductase: BB28_13590.
Ultra-long-chain di-unsaturated 3-oxo-fatty acyl-[acyl-carrier protein] => Ultra-long-chain di-unsaturated (3R)-3-hydroxyacyl-[acyl-carrier protein]. Ultra-long-chain di-unsaturated (3R)-3-hydroxyacyl-[acyl-carrier protein] + NADP+ <=> Ultra-long-chain di-unsaturated 3-oxo-fatty acyl-[acyl-carrier protein] + NADPH + H+ (R13271, EC 1.1.1.-). Catalysed by meromycolic acid 3-oxoacyl-[acyl-carrier protein] reductase: BB28_13595.
Ultra-long-chain di-unsaturated (3R)-3-hydroxyacyl-[acyl-carrier protein] => Ultra-long-chain di-unsaturated trans-2-enoyl-[acyl-carrier protein]. Ultra-long-chain di-unsaturated (3R)-3-hydroxyacyl-[acyl-carrier protein] <=> Ultra-long-chain di-unsaturated trans-2-enoyl-[acyl-carrier protein] + H2O (R13272, EC 4.2.1.-). Catalysed by meromycolic acid (3R)-3-hydroxyacyl-[acyl-carrier protein] dehydratase HadB: BB28_19985; meromycolic acid (3R)-3-hydroxyacyl-[acyl-carrier protein] dehydratase HadC: BB28_19980; meromycolic acid (3R)-3-hydroxyacyl-[acyl-carrier protein] dehydratase HadD: BB28_20575.
Ultra-long-chain di-unsaturated trans-2-enoyl-[acyl-carrier protein] => Ultra-long-chain di-unsaturated acyl-[acyl-carrier protein]. Ultra-long-chain di-unsaturated acyl-[acyl-carrier protein] + NAD+ <=> Ultra-long-chain di-unsaturated trans-2-enoyl-[acyl-carrier protein] + NADH + H+ (R13273, EC 1.3.1.118). Catalysed by meromycolic acid enoyl-[acyl-carrier protein] reductase: BB28_13590.
Trehalose dimycolate => Mycolic acid. Trehalose dimycolate + H2O <=> Mycolic acid + Trehalose monomycolate (R13279). Catalysed by trehalose dimycolate hydrolase: BB28_19300.
Apo-[acyl-carrier protein] => Acyl-carrier protein. CoA + Apo-[acyl-carrier protein] <=> Adenosine 3',5'-bisphosphate + Acyl-carrier protein (R01625, EC 2.7.8.7). Catalysed by holo-[acyl-carrier protein] synthase: BB28_07550; enterobactin synthetase component D / holo-[acyl-carrier protein] synthase: BB28_15765.

[Other genes on the map]
BB28_10840: acyl-ACP desaturase [K03921; EC 1.14.19.2, 1.14.19.11, 1.14.19.26]
BB28_12715: acyl-ACP desaturase [K03921; EC 1.14.19.2, 1.14.19.11, 1.14.19.26]
BB28_06120: acyl-[acyl-carrier protein] desaturase [K03922; EC 1.14.19.2, 1.14.19.-]
BB28_21055: mycolic acid methyltransferase UmaA [K26590; EC 2.1.1.-]

The pathway described above: Mycolic acid biosynthesis - Mycobacteroides chelonae
KEGG pathway mche00074
Class: Metabolism > Lipid metabolism

[Modules complete in this genome]
Mycolic acid biosynthesis, meromycolic acid + alpha-carboxyacyl-CoA + trehalose => TMM => TDM/mAGP/GMM (M00887)
